Organism: Rattus norvegicus (translated from human by orthology)

Regulation collected from pathway and interaction resources:
1. E2f4 regulates transcription of [this gene product] [HTRIdb; PMID 17531812]
2. Binding partners, no direction known: A6IXY6 [HINT, HuRI; PMID 33961781]; Tcf12 [HINT, HuRI; PMID 33961781]; Tcf3 [HINT, HPRD, HuRI; PMID 33961781, 11784080]

Target: Ascl3
Identifier: F1LQ83